Glycine cleavage in Lacinutrix 5H-3-7-4

Genome GCF_000211855.2 (Bacteroidota); 5 of 5 orthologous groups present.

- GcvP1, Glycine cleavage system protein P (pyridoxal-binding), N-terminal domain (COG0403; EC 1.4.4.2): LACAL_RS07530 (WP_013870126.1, 947 aa)
  N(6)-[(R)-lipoyl]-L-lysyl-[glycine-cleavage complex H protein] + glycine + H(+) = N(6)-[(R)-S(8)-aminomethyldihydrolipoyl]-L-lysyl-[glycine-cleavage complex H protein] + CO2
- GcvP2, Glycine cleavage system protein P (pyridoxal-binding), C-terminal domain (COG1003; EC 1.4.4.2): LACAL_RS07530 (WP_013870126.1, 947 aa)
  N(6)-[(R)-lipoyl]-L-lysyl-[glycine-cleavage complex H protein] + glycine + H(+) = N(6)-[(R)-S(8)-aminomethyldihydrolipoyl]-L-lysyl-[glycine-cleavage complex H protein] + CO2
- GcvT, Glycine cleavage system protein T (aminomethyltransferase) (COG0404; EC 2.1.2.10): LACAL_RS11945 (WP_013871004.1, 356 aa)
  N(6)-[(R)-S(8)-aminomethyldihydrolipoyl]-L-lysyl-[protein] + (6S)-5,6,7,8-tetrahydrofolate = N(6)-[(R)-dihydrolipoyl]-L-lysyl-[protein] + (6R)-5,10-methylene-5,6,7,8-tetrahydrofolate + NH4(+)
- GcvH, Glycine cleavage system protein H (lipoate-binding) (COG0509): LACAL_RS06920 (WP_013870005.1, 126 aa)
- Lpd, Dihydrolipoyl dehydrogenase (COG1249; EC 1.8.1.4): LACAL_RS04680 (WP_013869557.1, 453 aa), LACAL_RS11210 (WP_013870855.1, 466 aa), LACAL_RS13460 (WP_013871307.1, 458 aa)
  N(6)-[(R)-dihydrolipoyl]-L-lysyl-[protein] + NAD(+) = N(6)-[(R)-lipoyl]-L-lysyl-[protein] + NADH + H(+)
